Cysteine biosynthesis in Pelistega ratti NLN63

Genome GCF_009833965.1 (Betaproteobacteria); 6 of 8 orthologous groups present.

- CysN, Sulfate adenylyltransferase large subunit (COG2895; EC 2.7.7.4): F9B76_RS03870 (WP_159990928.1, 432 aa)
- CysH, Phosphoadenylyl sulfate (PAPS) reductase (COG0175; EC 1.8.4.8): F9B76_RS03875 (WP_159990929.1, 308 aa), F9B76_RS03880 (WP_159990930.1, 250 aa)
- CysJ, Sulfite reductase alpha subunit (flavoprotein) (COG0369; EC 1.8.1.2): F9B76_RS03865 (WP_159990927.1, 596 aa)
- CysI, Sulfite reductase beta subunit (hemoprotein) (COG0155; EC 1.8.1.2): F9B76_RS03860 (WP_243140677.1, 586 aa)
- CysE, Serine acetyltransferase (COG1045; EC 2.3.1.30): F9B76_RS07895 (WP_159991627.1, 322 aa)
- CysK, Cysteine synthase (COG0031; EC 2.5.1.47): F9B76_RS03540 (WP_159990877.1, 325 aa), F9B76_RS04015 (WP_201289349.1, 301 aa)
Not found in this genome: MET3 (COG2046), CysC (COG0529)
